Protoporphyrin-IX biosynthesis in Ascodesmis nigricans

Class: Porphyrin-containing compound metabolism. Proteins placed by automatic annotation (unreviewed entries).

Sub-pathway: 5-aminolevulinate from glycine
Step 1 of 1: 5-aminolevulinate synthase (EC 2.3.1.37). Genes: EX30DRAFT_339480 (A0A4S2N2E1)
  succinyl-CoA + glycine + H(+) = 5-aminolevulinate + CO2 + CoA [RHEA:12921]

Sub-pathway: coproporphyrinogen-III from 5-aminolevulinate
Step 1 of 4: porphobilinogen synthase (EC 4.2.1.24). Genes: EX30DRAFT_393382 (A0A4S2N3V6)
  2 5-aminolevulinate = porphobilinogen + 2 H2O + H(+) [RHEA:24064]
Step 2 of 4: hydroxymethylbilane synthase (EC 2.5.1.61). Genes: EX30DRAFT_327518 (A0A4S2N432)
  4 porphobilinogen + H2O = hydroxymethylbilane + 4 NH4(+) [RHEA:13185]
Step 4 of 4: uroporphyrinogen decarboxylase (EC 4.1.1.37). Genes: EX30DRAFT_338901 (A0A4S2N5A4)
  uroporphyrinogen III + 4 H(+) = coproporphyrinogen III + 4 CO2 [RHEA:19865]

Sub-pathway: protoporphyrin-IX from protoporphyrinogen-IX
Step 1 of 1: protoporphyrinogen oxidase (EC 1.3.3.4). Genes: EX30DRAFT_355955 (A0A4S2MSB5), EX30DRAFT_305494 (A0A4S2MZ81)
  protoporphyrinogen IX + 3 O2 = protoporphyrin IX + 3 H2O2 [RHEA:25576]

Not placed at a step:
Other members. Genes: EX30DRAFT_303802 (A0A4S2N218), EX30DRAFT_298876 (A0A4S2N7F5)
